L-proline biosynthesis in Allobranchiibius huperziae

Class: Amino-acid biosynthesis. Proteins placed by automatic annotation (unreviewed entries).

Sub-pathway: L-glutamate 5-semialdehyde from L-glutamate
Step 1 of 2: glutamate 5-kinase (EC 2.7.2.11). Genes: proB (HNR15_001163, A0A853DHH7)
  L-glutamate + ATP = L-glutamyl 5-phosphate + ADP [RHEA:14877]
Step 2 of 2: glutamate-5-semialdehyde dehydrogenase (EC 1.2.1.41). Genes: proA (HNR15_001165, A0A853DAC5)
  L-glutamate 5-semialdehyde + phosphate + NADP(+) = L-glutamyl 5-phosphate + NADPH + H(+) [RHEA:19541]

Sub-pathway: L-proline from L-glutamate 5-semialdehyde
Step 1 of 1: pyrroline-5-carboxylate reductase (EC 1.5.1.2). Genes: proC (HNR15_000471, A0A853D970)
  L-proline + NAD(+) = (S)-1-pyrroline-5-carboxylate + NADH + 2 H(+) [RHEA:14105]
  L-proline + NADP(+) = (S)-1-pyrroline-5-carboxylate + NADPH + 2 H(+) [RHEA:14109]
